One subsystem of 1852367.3 (emmamglass/ProbioticsAndWomensHealth), a genome-scale metabolic model of Ihubacter massiliensis: 15 reactions and 23 genes.
The model file names no subsystems; reactions are grouped by the subsystem or pathway that their identifiers have in BiGG, VMH, KEGG or MetaCyc, so a group may be only a fragment of its pathway.
The model names genes by KEGG entries, such as cmiu:B1H56_01435. These are probably homologs, not this organism's own genes.

- NADPH + H+ + Succinyl-CoA ⇌ NADP + CoA + 4-Oxobutanoate in the cytosol. Succinate-Semialdehyde:Nadp+ Oxidoreductase (Coa-Acylating) (EC 1.2.1.76), encoded by cmiu:B1H56_01435 or mbf:BHV42_01465 or cdf:CD630_23420 or csq:CSCA_3620.
- NADH + H+ + 4-Oxobutanoate ⇌ NAD + 4-Hydroxybutanoate in the cytosol. 4-Hydroxybutanoate:NAD+ oxidoreductase (EC 1.1.1.61, 1.2.1.16), encoded by amij:EQM06_05015 or cdrk:B9W14_01605.
- 4-Hydroxybutanoate + Acetyl-CoA ⇌ 4-Hydroxybutyryl-CoA + Acetate in the cytosol. RXN-8889 (EC 2.8.3.-), encoded by amij:EQM06_07585 or med:MELS_0430 or dai:Desaci_2720 or pcag:NCTC12856_01248 or rho:RHOM_13820 or med:MELS_0437.
- Butyryl-CoA + Acetate ⇌ Butyrate + Acetyl-CoA in the cytosol. Butanoyl-CoA:acetate CoA-transferase (EC 2.8.3.8), encoded by amij:EQM06_12640 or cale:FDN13_06095.
- ATP + Butyrate ⇌ Butanoylphosphate + ADP in the cytosol. Atp:Butanoate 1-Phosphotransferase (EC 2.7.2.7), encoded by psub:Pelsub_P2906.
- Phosphate + Butyryl-CoA ⇌ Butanoylphosphate + CoA in the cytosol. Butanoyl-Coa:Phosphate Butanoyltransferase (EC 2.3.1.19), encoded by cdrk:B9W14_19675.
- Butanal + NAD + CoA ⇌ NADH + H+ + Butyryl-CoA in the cytosol. butanal dehydrogenase (EC 1.2.1.10, 1.2.1.57, 1.2.1.87), encoded by abut:Ami103574_05705 or dsa:Desal_0467.
- (S,S)-2,3-Butanediol + NAD ⇌ NADH + H+ + ACTN in the cytosol. (S,S)-Butane-2,3-diol:NAD+ oxidoreductase (EC 1.1.1.76), encoded by mmes:MMSR116_00640.
- ACTN + NAD ⇌ DTYL + NADH + H+ in the cytosol. Acetoin:NAD+ oxidoreductase (EC 1.1.1.-, 1.1.1.304, 1.1.1.5), encoded by mmes:MMSR116_00640.
- (-)-acetoin + NAD ⇌ NADH + H+ + DTYL in the cytosol. (R)-Acetoin:NAD+ oxidoreductase (EC 1.1.1.303), encoded by drc:G0Q07_00775.
- BDOH + NAD ⇌ NADH + H+ + ACTN in the cytosol. (R,R)-Butane-2,3-diol:NAD+ oxidoreductase (EC 1.1.1.4), encoded by drc:G0Q07_00775.
- D-Malate + NAD ⇌ NADH + CO2 + Pyruvate in the cytosol. (R)-Malate:NAD+ oxidoreductase (decarboxylating) (EC 1.1.1.83), encoded by cce:Ccel_2567.
- NADH + H+ + Butanal ⇌ n-Butanol + NAD in the cytosol. rxn02527 (EC 1.1.1.-), encoded by arf:AR1Y2_2163.
- NADPH + H+ + Butanal ⇌ NADP + n-Butanol in the cytosol. ENZRXN-201-RXN (EC 1.1.1.-), encoded by arf:AR1Y2_2163.
- 3-Butenoyl-CoA ⇌ Crotonyl-CoA in the cytosol. Vinylacetyl-CoA delta3-delta2-isomerase (EC 5.3.3.3), encoded by ag:CAB60035.

Genes: amij:EQM06_12640, cale:FDN13_06095, amij:EQM06_07585, med:MELS_0430, dai:Desaci_2720, pcag:NCTC12856_01248, rho:RHOM_13820, med:MELS_0437, cmiu:B1H56_01435, mbf:BHV42_01465, cdf:CD630_23420, csq:CSCA_3620, psub:Pelsub_P2906, abut:Ami103574_05705, dsa:Desal_0467, mmes:MMSR116_00640, amij:EQM06_05015, cdrk:B9W14_01605, cce:Ccel_2567, cdrk:B9W14_19675, arf:AR1Y2_2163, ag:CAB60035, drc:G0Q07_00775

Subsystem: Butanoate metabolism